# ST13P5
Organism: Homo sapiens
Evidence: text mining, prediction, high-throughput screens or automatic expansion of pathway diagrams; not curated as such by hand
Identifier: Q8NFI4
Protein name: Putative protein FAM10A5

Text-mined or predicted regulation:
Transcription factors without a cited paper, each regulates transcription of ST13P5: CEBPA, HNF4A [PAZAR, DoRothEA confidence D]

Intercellular roles and location: intracellular